# Phosphotransferase system (PTS) - Treponema phagedenis
KEGG pathway tphg02060
Organism: Treponema phagedenis (Prokaryotes > Bacteria > Spirochaetota > Treponema)
Derived from the reference map by orthology, which does not show that the pathway is active here.
Class: Environmental Information Processing > Membrane transport

Interactions and regulation (reference wiring, genes placed by orthology):
  ptsP activates FUT81_06445 [ptsH]/FUT81_09400 [ptsH]/FUT81_12810 [ptsH] by phosphorylation.
  FUT81_06445 [ptsH]/FUT81_09400 [ptsH]/FUT81_12810 [ptsH] activates FUT81_00760 [scrA], FUT81_06345 [bglF], FUT81_14505 [mtlA] and the complex of FUT81_09410 [ulaA]/FUT81_12615 [ulaA] + FUT81_09375 [ulaC] + FUT81_09405 [ulaB]/FUT81_12610 [ulaB] by phosphorylation.
  FUT81_06345 [bglF] is linked to Arbutin 6-phosphate/Salicin 6-phosphate (relation type not given).
  FUT81_00760 [scrA] is linked to Sucrose 6-phosphate (relation type not given).
  FUT81_14505 [mtlA] is linked to D-Mannitol 1-phosphate (relation type not given).
  The complex of FUT81_09410 [ulaA]/FUT81_12615 [ulaA] + FUT81_09375 [ulaC] + FUT81_09405 [ulaB]/FUT81_12610 [ulaB] is linked to L-Ascorbate 6-phosphate (relation type not given).
  FUT81_06445 [ptsH]/FUT81_09400 [ptsH]/FUT81_12810 [ptsH] activates FUT81_12805 [fruA] by phosphorylation.
  pfkB is linked to beta-D-Fructose 1,6-bisphosphate (relation type not given).
  Sucrose is linked to FUT81_00760 [scrA] (relation type not given).
  Arbutin/Salicin is linked to FUT81_06345 [bglF] (relation type not given).
  Nitrogen is linked to FUT81_04485 [ptsN]/FUT81_04965 [ptsN]/FUT81_05045 [ptsN] (relation type not given).
  Mannitol is linked to FUT81_14505 [mtlA] (relation type not given).
  Ascorbate is linked to the complex of FUT81_09410 [ulaA]/FUT81_12615 [ulaA] + FUT81_09375 [ulaC] + FUT81_09405 [ulaB]/FUT81_12610 [ulaB] (relation type not given).

Genes:
  ptsP (FUT81_01740): phosphoenolpyruvate--protein phosphotransferase [K08483; EC 2.7.3.9]
  ptsP (FUT81_09395): phosphoenolpyruvate--protein phosphotransferase [K08483; EC 2.7.3.9]
  FUT81_06445: HPr family phosphocarrier protein [K02784]
  FUT81_09400: HPr family phosphocarrier protein [K02784]
  FUT81_12810: HPr family phosphocarrier protein [K02784]
  FUT81_00760: PTS glucose transporter subunit IIB [K02810; EC 2.7.1.211]
  FUT81_06345: PTS beta-glucoside transporter subunit EIIBCA [K02757; EC 2.7.1.-]
  FUT81_14505: PTS mannitol transporter subunit IICBA [K02800; EC 2.7.1.197]
  FUT81_09375: PTS ascorbate-specific transporter subunit IIA [K02821; EC 2.7.1.194]
  FUT81_09405: PTS sugar transporter subunit IIB [K02822; EC 2.7.1.194]
  FUT81_12610: PTS sugar transporter subunit IIB [K02822; EC 2.7.1.194]
  FUT81_09410: PTS ascorbate transporter subunit IIC [K03475]
  FUT81_12615: PTS ascorbate transporter subunit IIC [K03475]
  FUT81_12805: PTS fructose transporter subunit IIC [K02770; EC 2.7.1.202]
  pfkB (FUT81_12800): 1-phosphofructokinase [K00882; EC 2.7.1.56]
  FUT81_04485: helix-turn-helix domain-containing protein [K02806; EC 2.7.1.-]
  FUT81_04965: PTS sugar transporter subunit IIA [K02806; EC 2.7.1.-]
  FUT81_05045: PTS sugar transporter subunit IIA [K02806; EC 2.7.1.-]
